Pathway: Glycolysis / Gluconeogenesis - Erigeron canadensis (horseweed)
KEGG pathway ecad00010
Organism: Erigeron canadensis (horseweed) (Eukaryotes > Plants > Eudicots > Daisy family)
Genes are placed on KEGG's reference pathway by orthology. The organism may not use every step.
Class: Metabolism > Carbohydrate metabolism

Glycolysis is the process of converting glucose into pyruvate and generating small amounts of ATP (energy) and NADH (reducing power). It is a central pathway that produces important precursor metabolites: six-carbon compounds of glucose-6P and fructose-6P and three-carbon compounds of glycerone-P, glyceraldehyde-3P, glycerate-3P, phosphoenolpyruvate, and pyruvate. Acetyl-CoA, another important precursor metabolite, is produced by oxidative decarboxylation of pyruvate. When the enzyme genes of this pathway are examined in completely sequenced genomes, the reaction steps of three-carbon compounds from glycerone-P to pyruvate form a conserved core module, which is found in almost all organisms and which sometimes contains operon structures in bacterial genomes. Gluconeogenesis is a synthesis pathway of glucose from noncarbohydrate precursors. It is essentially a reversal of glycolysis with minor variations of alternative paths.

## Glycolysis (Embden-Meyerhof pathway), glucose => pyruvate (module M00001, complete in this genome)
1) alpha-D-Glucose => alpha-D-Glucose 6-phosphate. ATP + alpha-D-Glucose <=> ADP + alpha-D-Glucose 6-phosphate (R01786, EC 2.7.1.1). Catalysed by hexokinase: 122580277, 122585352, 122595225, 122603147, 122607302.
2) alpha-D-Glucose 6-phosphate <=> D-Fructose 6-phosphate (R13199, EC 5.3.1.9). Catalysed by glucose-6-phosphate isomerase: 122586708, 122586990.
3) D-Fructose 6-phosphate => D-Fructose 1,6-bisphosphate. ATP + D-Fructose 6-phosphate <=> ADP + D-Fructose 1,6-bisphosphate (R00756, EC 2.7.1.11). Catalysed by 6-phosphofructokinase 1: 122578095, 122582091, 122591128, 122593887, 122598234, 122599658, 122609990.
4) D-Fructose 1,6-bisphosphate <=> Glycerone phosphate + D-Glyceraldehyde 3-phosphate (R01068, EC 4.1.2.13). Catalysed by fructose-bisphosphate aldolase, class I: 122578126, 122581093, 122591044, 122595520, 122603798, 122604060.
5) Glycerone phosphate <=> D-Glyceraldehyde 3-phosphate. D-Glyceraldehyde 3-phosphate <=> Glycerone phosphate (R01015, EC 5.3.1.1). Catalysed by triosephosphate isomerase (TIM): 122585442, 122603297, 122608247.
6) D-Glyceraldehyde 3-phosphate <=> 3-Phospho-D-glyceroyl phosphate. D-Glyceraldehyde 3-phosphate + Orthophosphate + NAD+ <=> 3-Phospho-D-glyceroyl phosphate + NADH + H+ (R01061, EC 1.2.1.12). Catalysed by glyceraldehyde 3-phosphate dehydrogenase (phosphorylating): 122588717, 122592467, 122592468, 122594892, 122609852, 122609956, 122610008.
7) 3-Phospho-D-glyceroyl phosphate <=> 3-Phospho-D-glycerate. ATP + 3-Phospho-D-glycerate <=> ADP + 3-Phospho-D-glyceroyl phosphate (R01512, EC 2.7.2.3). Catalysed by phosphoglycerate kinase: 122592818, 122602333, 122603808.
8) 3-Phospho-D-glycerate <=> 2-Phospho-D-glycerate. 2-Phospho-D-glycerate <=> 3-Phospho-D-glycerate (R01518, EC 5.4.2.11, 5.4.2.12). Catalysed by 2,3-bisphosphoglycerate-dependent phosphoglycerate mutase: 122579300, 122589413, 122590150, 122607868; 2,3-bisphosphoglycerate-independent phosphoglycerate mutase: 122581935, 122606875; 2,3-bisphosphoglycerate-dependent phosphoglycerate mutase: 122588738.
9) 2-Phospho-D-glycerate <=> Phosphoenolpyruvate. 2-Phospho-D-glycerate <=> Phosphoenolpyruvate + H2O (R00658, EC 4.2.1.11). Catalysed by enolase 1/2/3: 122582251, 122586857, 122602735, 122605224, 122611176.
10) Phosphoenolpyruvate => Pyruvate. ATP + Pyruvate <=> ADP + Phosphoenolpyruvate (R00200, EC 2.7.1.40). Catalysed by pyruvate kinase: 122581244, 122581301, 122581723, 122585586, 122585622, 122588434, 122593531, 122594269, 122597838, 122600733, 122602608, 122603218, 122604238, 122605463, 122609671, 122611290.

## Gluconeogenesis, oxaloacetate => fructose-6P (module M00003, complete in this genome)
1) Oxaloacetate => Phosphoenolpyruvate. ATP + Oxaloacetate <=> ADP + Phosphoenolpyruvate + CO2 (R00341, EC 4.1.1.49). Catalysed by phosphoenolpyruvate carboxykinase (ATP): 122578487, 122603327.
2) Phosphoenolpyruvate <=> 2-Phospho-D-glycerate. Reaction R00658 (122582251, 122586857, 122602735, 122605224, 122611176), as in step 9 of module M00001.
3) 2-Phospho-D-glycerate <=> 3-Phospho-D-glycerate. Reaction R01518 (122579300, 122589413, 122590150, 122607868, 122581935, 122606875, 122588738), as in step 8 of module M00001.
4) 3-Phospho-D-glycerate <=> 3-Phospho-D-glyceroyl phosphate. Reaction R01512 (122592818, 122602333, 122603808), as in step 7 of module M00001.
5) 3-Phospho-D-glyceroyl phosphate <=> D-Glyceraldehyde 3-phosphate. Reaction R01061 (122588717, 122592467, 122592468, 122594892, 122609852, 122609956, 122610008), as in step 6 of module M00001.
6) D-Glyceraldehyde 3-phosphate <=> Glycerone phosphate. Reaction R01015 (122585442, 122603297, 122608247), as in step 5 of module M00001.
7) Glycerone phosphate + D-Glyceraldehyde 3-phosphate <=> D-Fructose 1,6-bisphosphate. Reaction R01068 (122578126, 122581093, 122591044, 122595520, 122603798, 122604060), as in step 4 of module M00001.
8) D-Fructose 1,6-bisphosphate => D-Fructose 6-phosphate. D-Fructose 1,6-bisphosphate + H2O <=> D-Fructose 6-phosphate + Orthophosphate (R00762, EC 3.1.3.11). Catalysed by fructose-1,6-bisphosphatase I: 122582064, 122590946, 122600864, 122611349.

## Pyruvate oxidation, pyruvate => acetyl-CoA (module M00307, complete in this genome)
1) Pyruvate + Thiamin diphosphate => 2-(alpha-Hydroxyethyl)thiamine diphosphate. Pyruvate + Thiamin diphosphate <=> 2-(alpha-Hydroxyethyl)thiamine diphosphate + CO2 (R00014, EC 1.2.4.1, 4.1.1.1). Catalysed by pyruvate dehydrogenase E1 component subunit alpha: 122578224, 122606929; pyruvate dehydrogenase E1 component subunit beta: 122580054, 122595211, 122596359, 122603796; pyruvate decarboxylase: 122582851, 122586669, 122595590, 122606999, 122609273.
2) 2-(alpha-Hydroxyethyl)thiamine diphosphate + Enzyme N6-(lipoyl)lysine <=> [Dihydrolipoyllysine-residue acetyltransferase] S-acetyldihydrolipoyllysine + Thiamin diphosphate (R03270, EC 1.2.4.1). Catalysed by pyruvate dehydrogenase E1 component subunit alpha: 122578224, 122606929; pyruvate dehydrogenase E1 component subunit beta: 122580054, 122595211, 122596359, 122603796.
3) [Dihydrolipoyllysine-residue acetyltransferase] S-acetyldihydrolipoyllysine <=> Acetyl-CoA + Enzyme N6-(dihydrolipoyl)lysine. Acetyl-CoA + Enzyme N6-(dihydrolipoyl)lysine <=> CoA + [Dihydrolipoyllysine-residue acetyltransferase] S-acetyldihydrolipoyllysine (R02569, EC 2.3.1.12). Catalysed by pyruvate dehydrogenase E2 component (dihydrolipoyllysine-residue acetyltransferase): 122584448, 122586980, 122595113, 122601435.
- Alternative to steps 1-3: Pyruvate => Acetyl-CoA. Pyruvate + CoA + NAD+ <=> Acetyl-CoA + CO2 + NADH + H+ (R00209, EC 1.2.1.104). Catalysed by pyruvate dehydrogenase E1 component subunit alpha: 122578224, 122606929; pyruvate dehydrogenase E1 component subunit beta: 122580054, 122595211, 122596359, 122603796; dihydrolipoyl dehydrogenase: 122578403, 122595555, 122602394, 122610755; pyruvate dehydrogenase E2 component (dihydrolipoyllysine-residue acetyltransferase): 122584448, 122586980, 122595113, 122601435.
4) Enzyme N6-(dihydrolipoyl)lysine <=> Enzyme N6-(lipoyl)lysine. Enzyme N6-(dihydrolipoyl)lysine + NAD+ <=> Enzyme N6-(lipoyl)lysine + NADH + H+ (R07618, EC 1.8.1.4). Catalysed by dihydrolipoyl dehydrogenase: 122578403, 122595555, 122602394, 122610755.

## Further reactions
- alpha-D-Glucose <=> beta-D-Glucose (R01602, EC 5.1.3.3). Catalysed by aldose 1-epimerase: 122586930, 122588283, 122603310.
- beta-D-Glucose => beta-D-Glucose 6-phosphate. ATP + beta-D-Glucose <=> ADP + beta-D-Glucose 6-phosphate (R01600, EC 2.7.1.1). Catalysed by hexokinase: 122580277, 122585352, 122595225, 122603147, 122607302.
- alpha-D-Glucose 6-phosphate <=> beta-D-Glucose 6-phosphate (R02739, EC 5.1.3.15, 5.3.1.9). Catalysed by glucose-6-phosphate 1-epimerase: 122578202, 122578451, 122587005, 122590671, 122591271, 122592749, 122593669, 122593810, 122594157, 122594815, 122595676, 122599126; glucose-6-phosphate isomerase: 122586708, 122586990.
- alpha-D-Glucose 6-phosphate <=> beta-D-Fructose 6-phosphate (R02740, EC 5.3.1.9). Catalysed by glucose-6-phosphate isomerase: 122586708, 122586990.
- D-Fructose 6-phosphate <=> D-Fructose 1,6-bisphosphate. Diphosphate + D-Fructose 6-phosphate <=> Orthophosphate + D-Fructose 1,6-bisphosphate (R00764, EC 2.7.1.90). Catalysed by diphosphate-dependent phosphofructokinase: 122589885, 122595507, 122601511, 122605080.
- D-Glyceraldehyde 3-phosphate => 3-Phospho-D-glycerate. D-Glyceraldehyde 3-phosphate + NADP+ + H2O <=> 3-Phospho-D-glycerate + NADPH + H+ (R01058, EC 1.2.1.9). Catalysed by glyceraldehyde-3-phosphate dehydrogenase (NADP+): 122599003, 122599992.
- 2,3-Bisphospho-D-glycerate => 2-Phospho-D-glycerate. 2,3-Bisphospho-D-glycerate + H2O <=> 2-Phospho-D-glycerate + Orthophosphate (R09532, EC 3.1.3.80). Catalysed by multiple inositol-polyphosphate phosphatase / 2,3-bisphosphoglycerate 3-phosphatase: 122605897.
- Pyruvate <=> Phosphoenolpyruvate. ATP + Pyruvate + Orthophosphate <=> AMP + Phosphoenolpyruvate + Diphosphate (R00206, EC 2.7.9.1). Catalysed by pyruvate, orthophosphate dikinase: 122599160.
- Acetate => Acetyl-CoA. ATP + Acetate + CoA <=> AMP + Diphosphate + Acetyl-CoA (R00235, EC 6.2.1.1). Catalysed by acetyl-CoA synthetase: 122579659, 122604073; acetate/butyrate---CoA ligase: 122582214.
- 2-(alpha-Hydroxyethyl)thiamine diphosphate => Acetaldehyde. Acetaldehyde + Thiamin diphosphate <=> 2-(alpha-Hydroxyethyl)thiamine diphosphate (R00755, EC 4.1.1.1). Catalysed by pyruvate decarboxylase: 122582851, 122586669, 122595590, 122606999, 122609273.
- Acetaldehyde <=> Acetate. Acetaldehyde + NAD+ + H2O <=> Acetate + NADH + H+ (R00710, EC 1.2.1.3). Catalysed by aldehyde dehydrogenase (NAD+): 122586897, 122587403, 122603686, 122603800, 122606729, 122608660, 122611263; aldehyde dehydrogenase family 7 member A1: 122595135.
- (S)-Lactate <=> Pyruvate. (S)-Lactate + NAD+ <=> Pyruvate + NADH + H+ (R00703, EC 1.1.1.27). Catalysed by L-lactate dehydrogenase: 122609981.
- Ethanol <=> Acetaldehyde. Ethanol + NADP+ <=> Acetaldehyde + NADPH + H+ (R00746, EC 1.1.1.2). Catalysed by alcohol dehydrogenase (NADP+): 122579202, 122582724, 122592456, 122595543.
- Ethanol <=> Acetaldehyde. Ethanol + NAD+ <=> Acetaldehyde + NADH + H+ (R00754, EC 1.1.1.1). Catalysed by alcohol dehydrogenase: 122578686, 122602770, 122610686; S-(hydroxymethyl)glutathione dehydrogenase / alcohol dehydrogenase: 122584942, 122585588, 122591303, 122609832; alcohol dehydrogenase class-P: 122578526, 122578527, 122578529, 122578530, 122578531, 122578686, 122602770, 122610686.
- D-Glucose 1-phosphate <=> alpha-D-Glucose 6-phosphate (R00959, EC 5.4.2.2). Catalysed by phosphoglucomutase: 122586521, 122596646.

## Compounds on the reference map, across all species
Pyruvate; Acetyl-CoA; D-Glucose; Acetate; Oxaloacetate; Thiamin diphosphate; Phosphoenolpyruvate; Acetaldehyde; D-Fructose 6-phosphate; D-Glucose 1-phosphate; Glycerone phosphate; D-Glyceraldehyde 3-phosphate; (S)-Lactate; 3-Phospho-D-glycerate; beta-D-Glucose; 3-Phospho-D-glyceroyl phosphate; alpha-D-Glucose; D-Fructose 1,6-bisphosphate; Ethanol; 2-Phospho-D-glycerate; alpha-D-Glucose 6-phosphate; 2,3-Bisphospho-D-glycerate; beta-D-Glucose 6-phosphate; Salicin; 2-(alpha-Hydroxyethyl)thiamine diphosphate; Arbutin; Arbutin 6-phosphate; Salicin 6-phosphate; Enzyme N6-(lipoyl)lysine; Enzyme N6-(dihydrolipoyl)lysine; [Dihydrolipoyllysine-residue acetyltransferase] S-acetyldihydrolipoyllysine

## Modules complete in this genome
- Glycolysis, core module involving three-carbon compounds (M00002)
- Gluconeogenesis, oxaloacetate => fructose-6P (M00003)
- Glycolysis (Embden-Meyerhof pathway), glucose => pyruvate (M00001)
- Pyruvate oxidation, pyruvate => acetyl-CoA (M00307)

## Related pathways
- Citrate cycle (TCA cycle); Pentose phosphate pathway; Starch and sucrose metabolism; Pyruvate metabolism; Propanoate metabolism; Carbon fixation in photosynthetic organisms
